Purine metabolism - Streptomyces tirandamycinicus
KEGG pathway stir00230
Organism: Streptomyces tirandamycinicus (Prokaryotes > Bacteria > Actinomycetota > Streptomyces)
Genes are placed on KEGG's reference pathway by orthology. The organism may not use every step.
Class: Metabolism > Nucleotide metabolism

## De novo purine biosynthesis, PRPP + glutamine => IMP (module M00048, complete in this genome)
1) 5-Phospho-alpha-D-ribose 1-diphosphate + L-Glutamine => 5-Phosphoribosylamine. 5-Phosphoribosylamine + Diphosphate + L-Glutamate <=> L-Glutamine + 5-Phospho-alpha-D-ribose 1-diphosphate + H2O (R01072, EC 2.4.2.14). Catalysed by amidophosphoribosyltransferase: DDW44_14165.
2) 5-Phosphoribosylamine => 5'-Phosphoribosylglycinamide. ATP + 5-Phosphoribosylamine + Glycine <=> ADP + Orthophosphate + 5'-Phosphoribosylglycinamide (R04144, EC 6.3.4.13). Catalysed by phosphoribosylamine---glycine ligase: DDW44_14260.
3) 5'-Phosphoribosylglycinamide => 5'-Phosphoribosyl-N-formylglycinamide. 10-Formyltetrahydrofolate + 5'-Phosphoribosylglycinamide <=> Tetrahydrofolate + 5'-Phosphoribosyl-N-formylglycinamide (R04325, EC 2.1.2.2). Catalysed by phosphoribosylglycinamide formyltransferase 1: DDW44_00210, DDW44_18530.
4) 5'-Phosphoribosyl-N-formylglycinamide => 2-(Formamido)-N1-(5'-phosphoribosyl)acetamidine. ATP + 5'-Phosphoribosyl-N-formylglycinamide + L-Glutamine + H2O <=> ADP + Orthophosphate + 2-(Formamido)-N1-(5'-phosphoribosyl)acetamidine + L-Glutamate (R04463, EC 6.3.5.3). Catalysed by phosphoribosylformylglycinamidine synthase subunit PurS: DDW44_14200; phosphoribosylformylglycinamidine synthase subunit PurQ / glutaminase: DDW44_14195; phosphoribosylformylglycinamidine synthase subunit PurL: DDW44_14190.
5) 2-(Formamido)-N1-(5'-phosphoribosyl)acetamidine => Aminoimidazole ribotide. ATP + 2-(Formamido)-N1-(5'-phosphoribosyl)acetamidine <=> ADP + Orthophosphate + Aminoimidazole ribotide (R04208, EC 6.3.3.1). Catalysed by phosphoribosylformylglycinamidine cyclo-ligase: DDW44_14160.
6) Aminoimidazole ribotide => 5-Carboxyamino-1-(5-phospho-D-ribosyl)imidazole. ATP + Aminoimidazole ribotide + HCO3- <=> ADP + Orthophosphate + 5-Carboxyamino-1-(5-phospho-D-ribosyl)imidazole (R07404, EC 6.3.4.18). Catalysed by 5-(carboxyamino)imidazole ribonucleotide synthase: DDW44_10330.
7) 5-Carboxyamino-1-(5-phospho-D-ribosyl)imidazole <=> 1-(5-Phospho-D-ribosyl)-5-amino-4-imidazolecarboxylate (R07405, EC 5.4.99.18). Catalysed by 5-(carboxyamino)imidazole ribonucleotide mutase: purE (DDW44_10325).
8) 1-(5-Phospho-D-ribosyl)-5-amino-4-imidazolecarboxylate <=> 1-(5'-Phosphoribosyl)-5-amino-4-(N-succinocarboxamide)-imidazole. ATP + 1-(5-Phospho-D-ribosyl)-5-amino-4-imidazolecarboxylate + L-Aspartate <=> ADP + Orthophosphate + 1-(5'-Phosphoribosyl)-5-amino-4-(N-succinocarboxamide)-imidazole (R04591, EC 6.3.2.6). Catalysed by phosphoribosylaminoimidazole-succinocarboxamide synthase: DDW44_14245.
9) 1-(5'-Phosphoribosyl)-5-amino-4-(N-succinocarboxamide)-imidazole <=> 1-(5'-Phosphoribosyl)-5-amino-4-imidazolecarboxamide. 1-(5'-Phosphoribosyl)-5-amino-4-(N-succinocarboxamide)-imidazole <=> Fumarate + 1-(5'-Phosphoribosyl)-5-amino-4-imidazolecarboxamide (R04559, EC 4.3.2.2). Catalysed by adenylosuccinate lyase: DDW44_10535.
10) 1-(5'-Phosphoribosyl)-5-amino-4-imidazolecarboxamide => 1-(5'-Phosphoribosyl)-5-formamido-4-imidazolecarboxamide. 10-Formyltetrahydrofolate + 1-(5'-Phosphoribosyl)-5-amino-4-imidazolecarboxamide <=> Tetrahydrofolate + 1-(5'-Phosphoribosyl)-5-formamido-4-imidazolecarboxamide (R04560, EC 2.1.2.3). Catalysed by phosphoribosylaminoimidazolecarboxamide formyltransferase / IMP cyclohydrolase: purH (DDW44_18535).
11) 1-(5'-Phosphoribosyl)-5-formamido-4-imidazolecarboxamide <=> IMP. IMP + H2O <=> 1-(5'-Phosphoribosyl)-5-formamido-4-imidazolecarboxamide (R01127, EC 3.5.4.10). Catalysed by phosphoribosylaminoimidazolecarboxamide formyltransferase / IMP cyclohydrolase: purH.

## Purine degradation, xanthine => urea (module M00546, complete in this genome)
1) Xanthine => Urate. Xanthine + NAD+ + H2O <=> Urate + NADH + H+ (R02103, EC 1.17.1.4). Catalysed by xanthine dehydrogenase YagR molybdenum-binding subunit: DDW44_24045, DDW44_26720; xanthine dehydrogenase YagS FAD-binding subunit: DDW44_24040, DDW44_26725; xanthine dehydrogenase YagT iron-sulfur-binding subunit: DDW44_24050, DDW44_26730.
2) Urate => 5-Hydroxyisourate. Urate + Oxygen + H2O <=> 5-Hydroxyisourate + Hydrogen peroxide (R02106, EC 1.7.3.3). Catalysed by urate oxidase: pucL (DDW44_25770).
3) 5-Hydroxyisourate => 5-Hydroxy-2-oxo-4-ureido-2,5-dihydro-1H-imidazole-5-carboxylate. 5-Hydroxyisourate + H2O <=> 5-Hydroxy-2-oxo-4-ureido-2,5-dihydro-1H-imidazole-5-carboxylate (R06601, EC 3.5.2.17). Catalysed by 5-hydroxyisourate hydrolase: uraH (DDW44_25765).
4) 5-Hydroxy-2-oxo-4-ureido-2,5-dihydro-1H-imidazole-5-carboxylate => (S)-Allantoin. 5-Hydroxy-2-oxo-4-ureido-2,5-dihydro-1H-imidazole-5-carboxylate <=> (S)-Allantoin + CO2 (R06604, EC 4.1.1.97). Catalysed by 2-oxo-4-hydroxy-4-carboxy-5-ureidoimidazoline decarboxylase: DDW44_18745, uraD (DDW44_25760).
5) (S)-Allantoin <=> Allantoate. (S)-Allantoin + H2O <=> Allantoate (R02425, EC 3.5.2.5). Catalysed by allantoinase: allB (DDW44_25960).
6) Allantoate <=> Urea. Allantoate + H2O <=> (S)-Ureidoglycolate + Urea (R02422, EC 3.5.3.4). Catalysed by allantoicase: alc (DDW44_25965).

## Adenine ribonucleotide degradation, AMP => Urate (module M00958, complete in this genome)
1) AMP => IMP. Reaction R00181. No gene is listed for this step.
2) IMP => Inosine. IMP + H2O <=> Inosine + Orthophosphate (R01126, EC 3.1.3.5). Catalysed by 5'-nucleotidase: DDW44_06580; 5'-nucleotidase: DDW44_09365.
3) From the substrate of step 1: AMP => Adenosine. AMP + H2O <=> Adenosine + Orthophosphate (R00183, EC 3.1.3.5). Catalysed by 5'-nucleotidase: DDW44_06580; 5'-nucleotidase: DDW44_09365.
4) Adenosine => Inosine. Adenosine + H2O <=> Inosine + Ammonia (R01560, EC 3.5.4.4). Catalysed by adenosine deaminase: DDW44_17885, DDW44_18925, DDW44_26435; purine-nucleoside/S-methyl-5'-thioadenosine phosphorylase / adenosine deaminase: pgeF (DDW44_03660).
5) Inosine <=> Hypoxanthine. Inosine + Orthophosphate <=> Hypoxanthine + alpha-D-Ribose 1-phosphate (R01863, EC 2.4.2.1). Catalysed by purine-nucleoside phosphorylase: DDW44_19010; purine-nucleoside/S-methyl-5'-thioadenosine phosphorylase / adenosine deaminase: pgeF.
6) Hypoxanthine => Xanthine. Hypoxanthine + NAD+ + H2O <=> Xanthine + NADH + H+ (R01768, EC 1.17.1.4). Catalysed by xanthine dehydrogenase YagR molybdenum-binding subunit: DDW44_24045, DDW44_26720; xanthine dehydrogenase YagS FAD-binding subunit: DDW44_24040, DDW44_26725; xanthine dehydrogenase YagT iron-sulfur-binding subunit: DDW44_24050, DDW44_26730.
7) Xanthine => Urate. Reaction R02103 (DDW44_24045, DDW44_26720, DDW44_24040, DDW44_26725, DDW44_24050, DDW44_26730), as in step 1 of module M00546.

## Guanine ribonucleotide biosynthesis, IMP => GDP,GTP (module M00050, complete in this genome)
1) IMP => Xanthosine 5'-phosphate. IMP + NAD+ + H2O <=> Xanthosine 5'-phosphate + NADH + H+ (R01130, EC 1.1.1.205). Catalysed by IMP dehydrogenase: DDW44_18325, DDW44_18330.
2) Xanthosine 5'-phosphate => GMP. ATP + Xanthosine 5'-phosphate + Ammonia <=> AMP + Diphosphate + GMP (R01230, EC 6.3.5.2). Catalysed by GMP synthase (glutamine-hydrolysing): DDW44_18380. Alternatively: ATP + Xanthosine 5'-phosphate + L-Glutamine + H2O <=> AMP + Diphosphate + GMP + L-Glutamate (R01231, EC 6.3.5.2). Catalysed by GMP synthase (glutamine-hydrolysing): DDW44_18380.
3) GMP <=> GDP. ATP + GMP <=> ADP + GDP (R00332, EC 2.7.4.8). Catalysed by guanylate kinase: DDW44_11380.
4) GDP <=> GTP. ATP + GDP <=> ADP + GTP (R00330, EC 2.7.4.6). Catalysed by nucleoside-diphosphate kinase: DDW44_08360.

## Adenine ribonucleotide biosynthesis, IMP => ADP,ATP (module M00049, complete in this genome)
1) IMP => N6-(1,2-Dicarboxyethyl)-AMP. GTP + IMP + L-Aspartate <=> GDP + Orthophosphate + N6-(1,2-Dicarboxyethyl)-AMP (R01135, EC 6.3.4.4). Catalysed by adenylosuccinate synthase: DDW44_05525.
2) N6-(1,2-Dicarboxyethyl)-AMP => AMP. N6-(1,2-Dicarboxyethyl)-AMP <=> Fumarate + AMP (R01083, EC 4.3.2.2). Catalysed by adenylosuccinate lyase: DDW44_10535.
3) AMP <=> ADP. ATP + AMP <=> 2 ADP (R00127, EC 2.7.4.3). Catalysed by adenylate kinase: DDW44_18105.
4) ADP <=> ATP. ATP + NDP <=> ADP + Nucleoside triphosphate (R00331, EC 2.7.4.6). Catalysed by nucleoside-diphosphate kinase: DDW44_08360.

## Deoxyribonucleotide biosynthesis, ADP/GDP/CDP/UDP => dATP/dGTP/dCTP/dUTP (module M00053, complete in this genome)
1) ADP => dADP. dADP + Thioredoxin disulfide + H2O <=> Thioredoxin + ADP (R02017, EC 1.17.4.1). Catalysed by ribonucleoside-diphosphate reductase alpha chain: DDW44_20440, DDW44_23280; ribonucleoside-diphosphate reductase beta chain: DDW44_20435.
2) dADP <=> dATP. ATP + dADP <=> ADP + dATP (R01137, EC 2.7.4.6). Catalysed by nucleoside-diphosphate kinase: DDW44_08360.
3) New starting compound: GDP => dGDP. dGDP + Thioredoxin disulfide + H2O <=> GDP + Thioredoxin (R02019, EC 1.17.4.1). Catalysed by ribonucleoside-diphosphate reductase alpha chain: DDW44_20440, DDW44_23280; ribonucleoside-diphosphate reductase beta chain: DDW44_20435.
4) dGDP <=> dGTP. ATP + dGDP <=> ADP + dGTP (R01857, EC 2.7.4.6). Catalysed by nucleoside-diphosphate kinase: DDW44_08360.
5) New starting compound: CDP => dCDP. dCDP + Thioredoxin disulfide + H2O <=> Thioredoxin + CDP (R02024, EC 1.17.4.1). Catalysed by ribonucleoside-diphosphate reductase alpha chain: DDW44_20440, DDW44_23280; ribonucleoside-diphosphate reductase beta chain: DDW44_20435.
6) dCDP => dCTP. ATP + dCDP <=> ADP + dCTP (R02326, EC 2.7.4.6). Catalysed by nucleoside-diphosphate kinase: DDW44_08360.
7) New starting compound: UDP => dUDP. dUDP + Thioredoxin disulfide + H2O <=> Thioredoxin + UDP (R02018, EC 1.17.4.1). Catalysed by ribonucleoside-diphosphate reductase alpha chain: DDW44_20440, DDW44_23280; ribonucleoside-diphosphate reductase beta chain: DDW44_20435.
8) dUDP => dUTP. ATP + dUDP <=> ADP + dUTP (R02331, EC 2.7.4.6). Catalysed by nucleoside-diphosphate kinase: DDW44_08360.

## Guanine ribonucleotide degradation, GMP => Urate (module M00959, partly present)
1) GMP => Guanosine. GMP + H2O <=> Guanosine + Orthophosphate (R01227, EC 3.1.3.5). Catalysed by 5'-nucleotidase: DDW44_06580; 5'-nucleotidase: DDW44_09365.
2) Guanosine <=> Guanine. Guanosine + Orthophosphate <=> Guanine + alpha-D-Ribose 1-phosphate (R02147, EC 2.4.2.1). Catalysed by purine-nucleoside phosphorylase: DDW44_19010; purine-nucleoside/S-methyl-5'-thioadenosine phosphorylase / adenosine deaminase: pgeF.
3) Guanine => Xanthine. Reaction R01676. No gene is listed for this step.
4) Xanthine => Urate. Reaction R02103 (DDW44_24045, DDW44_26720, DDW44_24040, DDW44_26725, DDW44_24050, DDW44_26730), as in step 1 of module M00546.

## Further reactions
- D-Ribose 5-phosphate => 5-Phospho-alpha-D-ribose 1-diphosphate. ATP + D-Ribose 5-phosphate <=> AMP + 5-Phospho-alpha-D-ribose 1-diphosphate (R01049, EC 2.7.6.1). Catalysed by ribose-phosphate pyrophosphokinase: DDW44_12060.
- 1-(5'-Phosphoribosyl)-5-amino-4-imidazolecarboxamide <=> 5-Amino-4-imidazolecarboxyamide. 1-(5'-Phosphoribosyl)-5-amino-4-imidazolecarboxamide + Diphosphate <=> 5-Amino-4-imidazolecarboxyamide + 5-Phospho-alpha-D-ribose 1-diphosphate (R04378, EC 2.4.2.7). Catalysed by adenine phosphoribosyltransferase: DDW44_11555.
- Adenine => Hypoxanthine. Adenine + H2O <=> Hypoxanthine + Ammonia (R01244, EC 3.5.4.2). Catalysed by adenine deaminase: DDW44_08030.
- Hypoxanthine => IMP. IMP + Diphosphate <=> Hypoxanthine + 5-Phospho-alpha-D-ribose 1-diphosphate (R01132, EC 2.4.2.8). Catalysed by hypoxanthine phosphoribosyltransferase: hpt (DDW44_16770).
- Adenine <=> Deoxyadenosine. Deoxyadenosine + Orthophosphate <=> Adenine + 2-Deoxy-D-ribose 1-phosphate (R02557, EC 2.4.2.1). Catalysed by purine-nucleoside phosphorylase: DDW44_19010.
- dAMP <=> dADP. ATP + dAMP <=> ADP + dADP (R01547, EC 2.7.4.3). Catalysed by adenylate kinase: DDW44_18105.
- dAMP <=> Deoxyadenosine. dAMP + H2O <=> Deoxyadenosine + Orthophosphate (R02088, EC 3.1.3.5). Catalysed by 5'-nucleotidase: DDW44_06580; 5'-nucleotidase: DDW44_09365.
- Deoxyadenosine => Deoxyinosine. Deoxyadenosine + H2O <=> Deoxyinosine + Ammonia (R02556, EC 3.5.4.4). Catalysed by adenosine deaminase: DDW44_17885, DDW44_18925, DDW44_26435.
- Deoxyinosine <=> Hypoxanthine. Deoxyinosine + Orthophosphate <=> Hypoxanthine + 2-Deoxy-D-ribose 1-phosphate (R02748, EC 2.4.2.1). Catalysed by purine-nucleoside phosphorylase: DDW44_19010.
- AMP <=> Adenine. AMP + Diphosphate <=> Adenine + 5-Phospho-alpha-D-ribose 1-diphosphate (R00190, EC 2.4.2.7). Catalysed by adenine phosphoribosyltransferase: DDW44_11555.
- Inosine => Hypoxanthine. Inosine + H2O <=> Hypoxanthine + D-Ribose (R01770, EC 3.2.2.2). Catalysed by inosine/uridine nucleosidase: DDW44_29330.
- Adenosine <=> AMP. ATP + Adenosine <=> ADP + AMP (R00185, EC 2.7.1.20). Catalysed by adenosine kinase: DDW44_04090.
- Adenosine <=> Adenine. Adenosine + Orthophosphate <=> Adenine + alpha-D-Ribose 1-phosphate (R01561, EC 2.4.2.1). Catalysed by purine-nucleoside phosphorylase: DDW44_19010; purine-nucleoside/S-methyl-5'-thioadenosine phosphorylase / adenosine deaminase: pgeF.
- Xanthine => Xanthosine 5'-phosphate. Xanthosine 5'-phosphate + Diphosphate <=> Xanthine + 5-Phospho-alpha-D-ribose 1-diphosphate (R02142, EC 2.4.2.8). Catalysed by hypoxanthine phosphoribosyltransferase: hpt.
- Xanthosine 5'-phosphate => Xanthosine. Xanthosine 5'-phosphate + H2O <=> Xanthosine + Orthophosphate (R02719, EC 3.1.3.5). Catalysed by 5'-nucleotidase: DDW44_06580; 5'-nucleotidase: DDW44_09365.
- Xanthosine <=> Xanthine. Xanthosine + Orthophosphate <=> Xanthine + alpha-D-Ribose 1-phosphate (R02297, EC 2.4.2.1). Catalysed by purine-nucleoside phosphorylase: DDW44_19010.
- (S)-Allantoin <=> (R)(-)-Allantoin (R03925, EC 5.1.99.3). Catalysed by allantoin racemase: DDW44_03840.
- Urea => HCO3- + Ammonia. Urea + 2 H2O <=> HCO3- + 2 Ammonia (R13420, EC 3.5.1.5). Catalysed by urease subunit alpha: DDW44_10420, DDW44_21850; urease subunit beta: DDW44_10425; urease subunit gamma: DDW44_10430; urease subunit gamma/beta: ureA (DDW44_21845).
- ADP => P1,P4-Bis(5'-adenosyl)tetraphosphate. ADP + ATP <=> Orthophosphate + P1,P4-Bis(5'-adenosyl)tetraphosphate (R00126, EC 2.7.7.53). Catalysed by ATP adenylyltransferase: DDW44_11635.
- ATP => 3',5'-Cyclic AMP. ATP <=> 3',5'-Cyclic AMP + Diphosphate (R00089, EC 4.6.1.1). Catalysed by adenylate cyclase: DDW44_19065.
- GMP => IMP. IMP + Ammonia + NADP+ <=> GMP + NADPH + H+ (R01134, EC 1.7.1.7). Catalysed by GMP reductase: DDW44_11315.
- Guanine => GMP. GMP + Diphosphate <=> Guanine + 5-Phospho-alpha-D-ribose 1-diphosphate (R01229, EC 2.4.2.8). Catalysed by hypoxanthine phosphoribosyltransferase: hpt.
- dGTP => dGMP. dGTP + H2O <=> dGMP + Diphosphate (R01855, EC 3.6.1.-). Catalysed by XTP/dITP diphosphohydrolase: rdgB (DDW44_09510).
- dGMP <=> Deoxyguanosine. dGMP + H2O <=> Deoxyguanosine + Orthophosphate (R01968, EC 3.1.3.5). Catalysed by 5'-nucleotidase: DDW44_06580; 5'-nucleotidase: DDW44_09365.
- dGMP <=> dGDP. ATP + dGMP <=> ADP + dGDP (R02090, EC 2.7.4.8). Catalysed by guanylate kinase: DDW44_11380.
- N6-Succino-2-amino-2'-deoxyadenylate => dZMP. N6-Succino-2-amino-2'-deoxyadenylate <=> dZMP + Fumarate (R12851, EC 4.3.2.2). Catalysed by adenylosuccinate lyase: DDW44_10535.
- dZMP => dZDP. dZMP + ATP <=> dZDP + ADP (R12852, EC 2.7.4.8). Catalysed by guanylate kinase: DDW44_11380.
- dZDP => dZTP. dZDP + ATP <=> dZTP + ADP (R12853, EC 2.7.4.6). Catalysed by nucleoside-diphosphate kinase: DDW44_08360.
- Deoxyguanosine <=> Guanine. Deoxyguanosine + Orthophosphate <=> Guanine + 2-Deoxy-D-ribose 1-phosphate (R01969, EC 2.4.2.1). Catalysed by purine-nucleoside phosphorylase: DDW44_19010.
- dGTP => Deoxyguanosine. dGTP + H2O <=> Deoxyguanosine + Triphosphate (R01856, EC 3.1.5.1). Catalysed by dGTPase: DDW44_07760.
- GTP => Guanosine 3'-diphosphate 5'-triphosphate. ATP + GTP <=> AMP + Guanosine 3'-diphosphate 5'-triphosphate (R00429, EC 2.7.6.5). Catalysed by GTP diphosphokinase / guanosine-3',5'-bis(diphosphate) 3'-diphosphatase: DDW44_11550.
- Guanosine 3'-diphosphate 5'-triphosphate <=> Guanosine 3',5'-bis(diphosphate). Guanosine 3'-diphosphate 5'-triphosphate + H2O <=> Guanosine 3',5'-bis(diphosphate) + Orthophosphate (R03409, EC 3.6.1.11, 3.6.1.40). Catalysed by exopolyphosphatase / guanosine-5'-triphosphate,3'-diphosphate pyrophosphatase: DDW44_11855, DDW44_17015.
- Guanosine 3',5'-bis(diphosphate) <=> GDP. Guanosine 3',5'-bis(diphosphate) + H2O <=> GDP + Diphosphate (R00336, EC 3.1.7.2). Catalysed by GTP diphosphokinase / guanosine-3',5'-bis(diphosphate) 3'-diphosphatase: DDW44_11550.
- GTP => 3',5'-Cyclic GMP. GTP <=> 3',5'-Cyclic GMP + Diphosphate (R00434, EC 4.6.1.1). Catalysed by adenylate cyclase: DDW44_19065.
- IDP <=> ITP. ATP + IDP <=> ADP + ITP (R00722, EC 2.7.4.6). Catalysed by nucleoside-diphosphate kinase: DDW44_08360.
- ITP => IMP. ITP + H2O <=> IMP + Diphosphate (R00720, EC 3.6.1.66). Catalysed by XTP/dITP diphosphohydrolase: rdgB.
- alpha-D-Ribose 1-phosphate <=> D-Ribose 5-phosphate (R01057, EC 5.4.2.2). Catalysed by phosphoglucomutase: DDW44_29105.
- XTP => Xanthosine 5'-phosphate. XTP + H2O <=> Xanthosine 5'-phosphate + Diphosphate (R02720, EC 3.6.1.66). Catalysed by XTP/dITP diphosphohydrolase: rdgB.
- dIDP <=> dITP. ATP + dIDP <=> ADP + dITP (R03530, EC 2.7.4.6). Catalysed by nucleoside-diphosphate kinase: DDW44_08360.
- dITP => 2'-Deoxyinosine 5'-phosphate. dITP + H2O <=> 2'-Deoxyinosine 5'-phosphate + Diphosphate (R03531, EC 3.6.1.66). Catalysed by XTP/dITP diphosphohydrolase: rdgB.
- 2',3'-Cyclic AMP => 3'-AMP. 2',3'-Cyclic AMP + H2O <=> 3'-AMP (R03537, EC 3.1.4.16). Catalysed by 2',3'-cyclic-nucleotide 2'-phosphodiesterase / 3'-nucleotidase: DDW44_03255.
- 3'-AMP => Adenosine. 3'-AMP + H2O <=> Adenosine + Orthophosphate (R01562, EC 3.1.3.6). Catalysed by 2',3'-cyclic-nucleotide 2'-phosphodiesterase / 3'-nucleotidase: DDW44_03255.
- 2',3'-Cyclic GMP => Guanosine 3'-phosphate. 2',3'-Cyclic GMP + H2O <=> Guanosine 3'-phosphate (R05135, EC 3.1.4.16). Catalysed by 2',3'-cyclic-nucleotide 2'-phosphodiesterase / 3'-nucleotidase: DDW44_03255.
- Guanosine 3'-phosphate => Guanosine. Guanosine 3'-phosphate + H2O <=> Guanosine + Orthophosphate (R02148, EC 3.1.3.6). Catalysed by 2',3'-cyclic-nucleotide 2'-phosphodiesterase / 3'-nucleotidase: DDW44_03255.
- Sulfate => Adenylyl sulfate. ATP + Sulfate <=> Diphosphate + Adenylyl sulfate (R00529, EC 2.7.7.4). Catalysed by sulfate adenylyltransferase subunit 1: DDW44_24760; sulfate adenylyltransferase subunit 2: DDW44_24765.
- Adenylyl sulfate => 3'-Phosphoadenylyl sulfate. ATP + Adenylyl sulfate <=> ADP + 3'-Phosphoadenylyl sulfate (R00509, EC 2.7.1.25). Catalysed by adenylylsulfate kinase: cysC (DDW44_24770).
- Adenylyl sulfate => P1,P4-Bis(5'-adenosyl)tetraphosphate. Adenylyl sulfate + ATP <=> Sulfate + P1,P4-Bis(5'-adenosyl)tetraphosphate (R01618, EC 2.7.7.53). Catalysed by ATP adenylyltransferase: DDW44_11635.

## Modules complete in this genome
- De novo purine biosynthesis, PRPP + glutamine => IMP (M00048)
- Adenine ribonucleotide biosynthesis, IMP => ADP,ATP (M00049)
- Guanine ribonucleotide biosynthesis, IMP => GDP,GTP (M00050)
- Deoxyribonucleotide biosynthesis, ADP/GDP/CDP/UDP => dATP/dGTP/dCTP/dUTP (M00053)
- PRPP biosynthesis, ribose-5P => PRPP (M00005)
- Purine degradation, xanthine => urea (M00546)
- Adenine ribonucleotide degradation, AMP => Urate (M00958)
